A KEGG organism pathway
Organism: Oryx dammah (scimitar-horned oryx) (Eukaryotes > Animals > Mammals > Artiodactyla)
Projected from a reference pathway through KEGG orthologs, so not all of it need apply to this organism.

Interactions and regulation (reference wiring, genes placed by orthology):
* 120869377 [GNAS]/120869379 [GNAS] activates ADCY1 group (ADCY1, ADCY2, ADCY3, ADCY4, ADCY5, ADCY7, ADCY8, ADCY9, 120858160 [ADCY6], 120861292 [ADCY6]).
* WNT2B group (WNT2B, WNT2, WNT3A, WNT3, WNT4, WNT5B, WNT5A, WNT6, WNT7B, WNT7A, WNT8A, WNT8B, WNT9A, WNT9B, WNT10A, WNT11, WNT16, 120858215 [WNT10], 120861284 [WNT10], 120858193 [WNT1], 120861282 [WNT1]) activates FZD2 group (FZD2, FZD3, FZD4, FZD5, FZD6, FZD7, FZD1, FZD10, FZD9, 120860124 [FZD5_8]) by phosphorylation.
* FZD2 group activates GNAO1/GNAQ by phosphorylation.
* GNAO1/GNAQ activates DVL2/DVL3/DVL1 by phosphorylation.
* DVL2/DVL3/DVL1 inhibits GSK3B.
* GSK3B inhibits CTNNB1 by phosphorylation.
* CTNNB1 activates TCF7 group (TCF7, TCF7L1, TCF7L2, LEF1).
* TCF7 group induces expression of MITF.
* PRKACB/PRKACA activates the complex of EP300/CREBBP + CREB1 group (CREB1, CREB3L4, CREB3L3, CREB3L1, CREB3L2, CREB3) by phosphorylation.
* The complex of EP300/CREBBP + CREB1 group induces expression of MITF.
* KITLG activates KIT.
* KIT activates HRAS/KRAS/NRAS.
* HRAS/KRAS/NRAS activates RAF1.
* RAF1 activates MAP2K1/MAP2K2/120860906 [MAP2K1] by phosphorylation.
* MAP2K1/MAP2K2/120860906 [MAP2K1] activates MAPK1/MAPK3/120882996 [ERK] by phosphorylation.
* MAPK1/MAPK3/120882996 [ERK] activates MITF by phosphorylation.
* MITF induces expression of TYR, 120860254 [TYRP1]/120863839 [TYRP1] and DCT.
* EDN1 activates EDNRB.
* EDNRB activates GNAO1 group (GNAO1, GNAI3, GNAI2, GNAI1).
* GNAO1 group activates PLCB2 group (PLCB2, PLCB4, PLCB1, PLCB3).
* PLCB2 group is linked to CALM2 group (CALM2, CALM1, CALM3, CALML6, 120852515 [CALM], 120853084 [CALM], 120858425 [CALM], 120860890 [CALM], 120869481 [CALM], 120879484 [CALM]) via Calcium cation.
* PLCB2 group is linked to PRKCA/PRKCB/PRKCG via Diacylglycerol.
* CALM2 group activates CAMK2D group (CAMK2D, CAMK2A, CAMK2G, CAMK2B).
* PRKCA/PRKCB/PRKCG acts indirectly on PRKACB/PRKACA.
* PRKCB activates TYR by phosphorylation.

Genes:
* TCF7L1 (120851515): transcription factor 7-like 1 [K04490]
* ADCY3 (120851596): adenylate cyclase type 3 isoform X1 [K08043; EC 4.6.1.1]
* POMC (120851603): pro-opiomelanocortin [K05228]
* CALM2 (120851742): calmodulin-2 [K02183]
* 120852515: calmodulin-like protein 4 isoform X1 [K02183]
* MAP2K1 (120852527): dual specificity mitogen-activated protein kinase kinase 1 isoform X1 [K04368; EC 2.7.12.2]
* 120853084: calmodulin-1 [K02183]
* PLCB2 (120853216): 1-phosphatidylinositol 4,5-bisphosphate phosphodiesterase beta-2 isoform X1 [K05858; EC 3.1.4.11]
* ADCY4 (120853482): adenylate cyclase type 4 [K08044; EC 4.6.1.1]
* CALM1 (120853545): calmodulin-1 isoform X1 [K02183]
* WNT10A (120854362): protein Wnt-10a [K01357]
* WNT6 (120854363): protein Wnt-6 [K00445]
* WNT4 (120854508): protein Wnt-4 [K00408]
* FZD5 (120854561): frizzled-5 [K02375]
* CREB1 (120854564): cyclic AMP-responsive element-binding protein 1 isoform X1 [K05870]
* FZD7 (120854611): frizzled-7 [K02432]
* CREB3L4 (120855782): cyclic AMP-responsive element-binding protein 3-like protein 4 isoform X1 [K09048]
* NRAS (120856043): GTPase NRas [K07828]
* WNT2B (120856080): protein Wnt-2b [K00182]
* GNAI3 (120856729): guanine nucleotide-binding protein G(i) subunit alpha-3 [K04630]
* PRKACB (120856949): cAMP-dependent protein kinase catalytic subunit beta isoform X1 [K04345; EC 2.7.11.11]
* EP300 (120857601): histone acetyltransferase p300 [K04498; EC 2.3.1.48]
* WNT5B (120857844): protein Wnt-5b [K00444]
* 120858160: adenylate cyclase 6 [K08046; EC 4.6.1.1]
* 120858193: wingless-type MMTV integration site family, member 1 [K03209]
* 120858215: wingless-type MMTV integration site family, member 10 [K01357]
* KITLG (120858407): kit ligand isoform X1 [K05461]
* 120858425: calmodulin-1-like [K02183]
* WNT7B (120858471): protein Wnt-7b [K00572]
* KRAS (120858492): GTPase KRas isoform X1 [K07827]
* 120860124: frizzled 5/8 [K02375]
* 120860254: 5,6-dihydroxyindole-2-carboxylic acid oxidase-like [K00506; EC 1.14.18.-]
* FZD3 (120860622): frizzled-3 [K02329]
* 120860890: calmodulin-like protein 4 isoform X1 [K02183]
* 120860906: dual specificity mitogen-activated protein kinase kinase 1 isoform X1 [K04368; EC 2.7.12.2]
* 120861282: wingless-type MMTV integration site family, member 1 [K03209]
* 120861284: wingless-type MMTV integration site family, member 10 [K01357]
* 120861292: adenylate cyclase 6 [K08046; EC 4.6.1.1]
* CAMK2D (120861703): calcium/calmodulin-dependent protein kinase type II subunit delta isoform X1 [K04515; EC 2.7.11.17]
* LEF1 (120861741): lymphoid enhancer-binding factor 1 isoform X1 [K04492]
* KIT (120862129): mast/stem cell growth factor receptor Kit isoform X1 [K05091; EC 2.7.10.1]
* CAMK2A (120863412): calcium/calmodulin-dependent protein kinase type II subunit alpha isoform X1 [K04515; EC 2.7.11.17]
* WNT8A (120863617): protein Wnt-8a [K00714]
* TCF7 (120863661): transcription factor 7 isoform X1 [K02620]
* 120863839: 5,6-dihydroxyindole-2-carboxylic acid oxidase [K00506; EC 1.14.18.-]
* PRKACA (120864090): cAMP-dependent protein kinase catalytic subunit alpha [K04345; EC 2.7.11.11]
* WNT9A (120864325): protein Wnt-9a isoform X1 [K01064]
* WNT3A (120864656): protein Wnt-3a [K00312]
* MAP2K2 (120864821): dual specificity mitogen-activated protein kinase kinase 2 isoform X1 [K04369; EC 2.7.12.2]
* CREB3L3 (120864822): cyclic AMP-responsive element-binding protein 3-like protein 3 isoform X1 [K09048]
* CAMK2G (120865286): calcium/calmodulin-dependent protein kinase type II subunit gamma isoform X1 [K04515; EC 2.7.11.17]
* DVL2 (120866079): segment polarity protein dishevelled homolog DVL-2 isoform X1 [K02353]
* WNT9B (120866573): protein Wnt-9b [K01064]
* PRKCA (120866588): protein kinase C alpha type isoform X1 [K02677; EC 2.7.11.13]
* WNT3 (120866987): proto-oncogene Wnt-3 [K00312]
* FZD2 (120867021): frizzled-2 [K02235]
* CTNNB1 (120867709): catenin beta-1 [K02105]
* WNT5A (120867939): protein Wnt-5a [K00444]
* RAF1 (120868108): RAF proto-oncogene serine/threonine-protein kinase isoform X1 [K04366; EC 2.7.11.1]
* GNAI2 (120868293): guanine nucleotide-binding protein G(i) subunit alpha-2 [K04630]
* MITF (120868418): microphthalmia-associated transcription factor isoform X1 [K09455]
* WNT7A (120868443): protein Wnt-7a [K00572]
* ASIP (120868694): agouti signaling protein [K08725]
* PLCB4 (120869193): 1-phosphatidylinositol 4,5-bisphosphate phosphodiesterase beta-4 isoform X1 [K05858; EC 3.1.4.11]
* PLCB1 (120869195): 1-phosphatidylinositol 4,5-bisphosphate phosphodiesterase beta-1 isoform X1 [K05858; EC 3.1.4.11]
* 120869377: guanine nucleotide-binding protein G(s) subunit alpha isoforms XLas isoform X1 [K04632]
* 120869379: neuroendocrine secretory protein 55 [K04632]
* 120869481: calmodulin-like [K02183]
* EDN1 (120870231): endothelin-1 isoform X1 [K16366]
* ADCY5 (120870754): adenylate cyclase type 5 [K08045; EC 4.6.1.1]
* GSK3B (120871233): glycogen synthase kinase-3 beta isoform X1 [K03083; EC 2.7.11.26]
* MAPK1 (120871418): mitogen-activated protein kinase 1 [K04371; EC 2.7.11.24]
* FZD10 (120871557): frizzled-10 [K02842]
* PRKCG (120871941): protein kinase C gamma type [K19663; EC 2.7.11.13]
* DVL3 (120871944): segment polarity protein dishevelled homolog DVL-3 isoform X1 [K02353]
* CALM3 (120872248): calmodulin-3 [K02183]
* ADCY7 (120872811): adenylate cyclase type 7 isoform X1 [K08047; EC 4.6.1.1]
* GNAO1 (120873213): guanine nucleotide-binding protein G(o) subunit alpha isoform X1 [K04534]
* TCF7L2 (120873902): transcription factor 7-like 2 isoform X1 [K04491]
* WNT8B (120873949): protein Wnt-8b [K00714]
* HRAS (120874214): GTPase HRas isoform X1 [K02833]
* FZD4 (120874234): frizzled-4 [K02354]
* CREBBP (120874330): E1A/CREB-binding protein [K04498; EC 2.3.1.48]
* ADCY9 (120874335): adenylate cyclase type 9 [K08049; EC 4.6.1.1]
* PLCB3 (120874626): 1-phosphatidylinositol 4,5-bisphosphate phosphodiesterase beta-3 [K05858; EC 3.1.4.11]
* TYR (120874821): tyrosinase [K00505; EC 1.14.18.1]
* GNAQ (120875860): guanine nucleotide-binding protein G(q) subunit alpha [K04634]
* PRKCB (120876193): protein kinase C beta type isoform X1 [K19662; EC 2.7.11.13]
* WNT11 (120876802): protein Wnt-11 [K01384]
* CREB3L1 (120876928): cyclic AMP-responsive element-binding protein 3-like protein 1 isoform X1 [K09048]
* MAPK3 (120876943): mitogen-activated protein kinase 3 [K04371; EC 2.7.11.24]
* WNT16 (120877289): protein Wnt-16 [K01558]
* ADCY1 (120877473): adenylate cyclase type 1 [K08041; EC 4.6.1.1]
* CAMK2B (120877497): calcium/calmodulin-dependent protein kinase type II subunit beta isoform X1 [K04515; EC 2.7.11.17]
* CREB3L2 (120877626): cyclic AMP-responsive element-binding protein 3-like protein 2 [K09048]
* FZD1 (120877844): frizzled-1 [K02432]
* GNAI1 (120878127): guanine nucleotide-binding protein G(i) subunit alpha-1 [K04630]
* WNT2 (120878206): protein Wnt-2 [K00182]
* FZD9 (120878550): frizzled-9 [K02842]
* ADCY8 (120878868): adenylate cyclase type 8 isoform X1 [K08048; EC 4.6.1.1]
* FZD6 (120878963): frizzled-6 isoform X1 [K02376]
* ADCY2 (120879368): adenylate cyclase type 2 [K08042; EC 4.6.1.1]
* 120879484: calmodulin-1-like [K02183]
* CALML6 (120879826): LOW QUALITY PROTEIN: calmodulin-like protein 6 [K02183]
* CREB3 (120880365): cyclic AMP-responsive element-binding protein 3 isoform X1 [K09048]
* DVL1 (120880612): segment polarity protein dishevelled homolog DVL-1 isoform X1 [K02353]
* 120882996: mitogen-activated protein kinase 1-like [K04371; EC 2.7.11.24]
* EDNRB (120883031): endothelin receptor type B [K04198]
* DCT (120883297): L-dopachrome tautomerase [K01827; EC 5.3.3.12]

Compounds on the reference map, across all species:
Calcium cation; L-Tyrosine; Diacylglycerol; 3',5'-Cyclic AMP; D-myo-Inositol 1,4,5-trisphosphate; Melanin

Name of this pathway: Melanogenesis - Oryx dammah (scimitar-horned oryx)
KEGG pathway oda04916
Class: Organismal Systems > Endocrine system

Cutaneous melanin pigment plays a critical role in camouflage, mimicry, social communication, and protection against harmful effects of solar radiation. Melanogenesis is under complex regulatory control by multiple agents. The most important positive regulator of melanogenesis is the MC1 receptor with its ligands melanocortic peptides. MC1R activates the cyclic AMP (cAMP) response-element binding protein (CREB). Increased expression of MITF and its activation by phosphorylation (P) stimulate the transcription of tyrosinase (TYR), tyrosinase-related protein 1 (TYRP1), and dopachrome tautomerase (DCT), which produce melanin. Melanin synthesis takes place within specialized intracellular organelles named melanosomes. Melanin-containing melanosomes then move from the perinuclear region to the dendrite tips and are transferred to keratinocytes by a still not well-characterized mechanism.

Related pathways:
* Tyrosine metabolism; MAPK signaling pathway; Wnt signaling pathway; Melanoma
